L-rhamnose degradation in Caldibacillus thermoamylovorans

Class: Carbohydrate degradation. Proteins placed by automatic annotation (unreviewed entries).

Sub-pathway: glycerone phosphate from L-rhamnose
Step 1 of 3: L-rhamnose isomerase (EC 5.3.1.14). Genes: rhaA (BT1A1_2527, A0A090J3B7)
  L-rhamnopyranose = L-rhamnulose [RHEA:23160]
Step 2 of 3: rhamnulokinase (EC 2.7.1.5). Genes: rhaB (BT1A1_2528, A0A090IWA5)
  L-rhamnulose + ATP = L-rhamnulose 1-phosphate + ADP + H(+) [RHEA:20117]
Step 3 of 3: rhamnulose-1-phosphate aldolase (EC 4.1.2.19). Genes: rhaD (BT1A1_2526, A0A090KUI7)
  L-rhamnulose 1-phosphate = (S)-lactaldehyde + dihydroxyacetone phosphate [RHEA:19689]
